EMBL GEMs Litoreibacter ascidiaceicola DSM 100566: Lipopolysaccharide Biosynthesis / Recycling
Organism: Litoreibacter ascidiaceicola DSM 100566
20 reactions and 12 genes.
The model file names no subsystems; reactions are grouped by the subsystem or pathway that their identifiers have in BiGG, VMH, KEGG or MetaCyc, so a group may be only a fragment of its pathway.

reaction | equation | compartment | EC | gene rule | PMID
KDOPS: 3-deoxy -D-manno-octulosonic -acid 8-phosphate synthase | D-Arabinose 5-phosphate + H2O + Phosphoenolpyruvate -> 3-Deoxy-D-manno-octulosonate 8-phosphate + Phosphate | cytosol | 2.5.1.55 | WP_073143752.1 | -
KDOPP: 3-deoxy-manno-octulosonate-8-phosphatase | H2O + 3-Deoxy-D-manno-octulosonate 8-phosphate -> 3-Deoxy-D-manno-2-octulosonate + Phosphate | cytosol | 3.1.3.45 | - | -
KDOCT2: 3-deoxy-manno-octulosonate cytidylyltransferase | CTP + 3-Deoxy-D-manno-2-octulosonate -> CMP-3-deoxy-D-manno-octulosonate + Diphosphate | cytosol | 2.7.7.38 | WP_073144643.1 | -
MOAT: 3-deoxy-D-manno-octulosonic acid transferase | CMP-3-deoxy-D-manno-octulosonate + 2,3,2'3'-Tetrakis(beta-hydroxymyristoyl)-D-glucosaminyl-1,6-beta-D-glucosamine 1,4'-bisphosphate -> CMP + H+ + KDO-lipid IV(A) | cytosol | 2.4.99.12 | WP_073145556.1 | -
MOAT2: 3-deoxy-D-manno-octulosonic acid transferase | CMP-3-deoxy-D-manno-octulosonate + KDO-lipid IV(A) -> CMP + H+ + KDO(2)-lipid IV(A) | cytosol | 2.4.99.13 | WP_073145556.1 | -
EDTXS1: Endotoxin Synthesis (lauroyl transferase) | Dodecanoyl-ACP (n-C12:0ACP) + KDO(2)-lipid IV(A) -> Acyl carrier protein + KDO(2)-lipid IV(A) with laurate | cytosol | 2.3.1.241 | WP_073140670.1 | -
UAGAAT: UDP-N-acetylglucosamine acyltransferase | (R)-3-Hydroxytetradecanoyl-[acyl-carrier protein] + UDP-N-acetyl-D-glucosamine <-> Acyl carrier protein + UDP-3-O-(3-hydroxytetradecanoyl)-N-acetylglucosamine | cytosol | 2.3.1.129 | WP_073141386.1 or (WP_021100083.1 and WP_073141386.1) | -
UHGADA: UDP-3-O-acetylglucosamine deacetylase | H2O + UDP-3-O-(3-hydroxytetradecanoyl)-N-acetylglucosamine -> Acetate + UDP-3-O-(3-hydroxytetradecanoyl)-D-glucosamine | cytosol | 3.5.1.108 | WP_073146194.1 | -
U23GAAT: UDP-3-O-(3-hydroxymyristoyl)glucosamine acyltransferase | (R)-3-Hydroxytetradecanoyl-[acyl-carrier protein] + UDP-3-O-(3-hydroxytetradecanoyl)-D-glucosamine -> Acyl carrier protein + H+ + UDP-2,3-bis(3-hydroxytetradecanoyl)glucosamine | cytosol | 2.3.1.191 | WP_073141320.1 | -
LPADSS: Lipid A disaccaride synthase | 2,3-Bis(3-hydroxytetradecanoyl)-beta-D-glucosaminyl 1-phosphate + UDP-2,3-bis(3-hydroxytetradecanoyl)glucosamine -> H+ + Lipid A Disaccharide + UDP | cytosol | 2.4.1.182 | WP_073141390.1 | -
TDSK: Tetraacyldisaccharide 4'kinase | ATP + Lipid A Disaccharide -> ADP + H+ + 2,3,2'3'-Tetrakis(beta-hydroxymyristoyl)-D-glucosaminyl-1,6-beta-D-glucosamine 1,4'-bisphosphate | cytosol | 2.7.1.130 | WP_073145554.1 | -
USHD: UDP-sugar hydrolase | H2O + UDP-2,3-bis(3-hydroxytetradecanoyl)glucosamine -> 2 H+ + 2,3-Bis(3-hydroxytetradecanoyl)-beta-D-glucosaminyl 1-phosphate + UMP | cytosol | 3.6.1.54 | - | -
EDTXS2: Endotoxin Synthesis (myristoyl transferase) | KDO(2)-lipid IV(A) with laurate + Myristoyl-ACP (n-C14:0ACP) -> Acyl carrier protein + KDO(2)-lipid (A) | cytosol | 2.3.1.243 | - | -
LIPAabcpp: Lipid A transport via ABC system (periplasm) | ATP [cytosol] + H2O [cytosol] + KDO(2)-lipid (A) [cytosol] -> ADP [cytosol] + H+ [cytosol] + Phosphate [cytosol] + KDO(2)-lipid (A) [periplasm] | several | - | WP_073143647.1 | -
PETNT161pp: Phosphoethanolamine transferase (c-C16:1) | KDO(2)-lipid (A) + Phosphatidylethanolamine (dihexadec-9enoyl, n-C16:1) -> 1,2-Diacyl-sn-glycerol (dihexadec-9-enoyl, n-C16:1) + Phosphoethanolamine KDO(2)-lipid (A) | periplasm | - | WP_073144932.1 | -
ENLIPAabctex: Phosphoethanolamine lipid A transport via ABC system (periplasm to extracellular) | ATP [cytosol] + H2O [cytosol] + Phosphoethanolamine KDO(2)-lipid (A) [periplasm] -> ADP [cytosol] + H+ [cytosol] + Phosphate [cytosol] + Phosphoethanolamine KDO(2)-lipid (A) [extracellular space] | several | - | - | -
EDTXS3: Endotoxin Synthesis (palmitoleoyl ACP) | Cis-hexadec-9-enoyl-[acyl-carrier protein] (n-C16:1) + KDO(2)-lipid IV(A) -> Acyl carrier protein + KDO(2)-lipid IV(A) with palmitoleoyl | cytosol | - | - | -
EDTXS4: Endotoxin Synthesis (myristoyl transferase) | KDO(2)-lipid IV(A) with palmitoleoyl + Myristoyl-ACP (n-C14:0ACP) -> Acyl carrier protein + Cold adapted KDO(2)-lipid (A) | cytosol | - | - | -
LIPACabcpp: Lipid (cold) A transport via ABC system (periplasm) | ATP [cytosol] + H2O [cytosol] + Cold adapted KDO(2)-lipid (A) [cytosol] -> ADP [cytosol] + H+ [cytosol] + Phosphate [cytosol] + Cold adapted KDO(2)-lipid (A) [periplasm] | several | - | WP_073143647.1 | -
CLIPAtex: Cold lipid A transport via vector (periplasm to extracellular) | Cold adapted KDO(2)-lipid (A) [periplasm] -> Cold adapted KDO(2)-lipid (A) [extracellular space] | several | - | - | -